MapMan bin: Cell division > plastid division > plastidic peptidoglycan system > UDP-N-acetylmuramic acid pentapeptide formation > catalytic protein *(MurD)
Species: Solanum tuberosum
Database: MapMan bin assignment (Mercator4 v7, UniTato)
Identifier: 12.5.5.2.2
Parent bin: Cell division > plastid division > plastidic peptidoglycan system > UDP-N-acetylmuramic acid pentapeptide formation

Genes assigned to this bin (1):
- Soltu.DM.05G000270
